Disease: medulloblastoma non-WNT/non-SHH group 4
Species: Mus musculus
Database: Rat Genome Database disease ontology annotations
Description: A medulloblastoma non-WNT/non-SHH that is characterized as a molecular subtype by the absence of MYC amplifications and TP53 gene mutations, while chromosome 17 abnormalities may be present.
Identifier: DOID:0080708
Parent terms: is a medulloblastoma non-WNT/non-SHH
Evidence codes: ISO sequence orthology

Genes annotated directly (9):
- Gps2 (G protein pathway suppressor 2): ISO from ClinVar PMID:22820256
- Tbr1 (T-box brain transcription factor 1): ISO from ClinVar PMID:26578866
- Ddx3x (DEAD box helicase 3, X-linked): ISO from ClinVar PMID:22722829
- Smarca4 (SWI/SNF related, matrix associated, actin dependent regulator of chromatin, subfamily a, member 4): ISO from ClinVar PMID:27993330
- Zic1 (zinc finger protein of the cerebellum 1): ISO from ClinVar PMID:27993330
- Kmt2c (lysine (K)-specific methyltransferase 2C): ISO from ClinVar PMID:21163964
- Pten (phosphatase and tensin homolog): ISO from ClinVar PMID:10866302
- Kdm6a (lysine (K)-specific demethylase 6A): ISO from ClinVar PMID:22722829
- Dnmt3a (DNA methyltransferase 3A): ISO from ClinVar PMID:27543768
